L-methionine biosynthesis via de novo pathway in Leptospira biflexa serovar Patoc strain 'Patoc 1 (Paris)'

Class: Amino-acid biosynthesis. Proteins placed by automatic annotation (unreviewed entries).

Sub-pathway: L-homocysteine from O-succinyl-L-homoserine
Step 1 of 1. Genes: metZ (LEPBI_I2567, B0SM18)
  O-succinyl-L-homoserine + hydrogen sulfide = L-homocysteine + succinate [RHEA:27826]

Sub-pathway: L-homoserine from L-aspartate
Step 1 of 3: aspartate kinase (EC 2.7.2.4). Genes: lysC (LEPBI_I0187, B0SK85)
  L-aspartate + ATP = 4-phospho-L-aspartate + ADP [RHEA:23776]
Step 3 of 3: homoserine dehydrogenase (EC 1.1.1.3). Genes: hom (LEPBI_I0064, B0SJP8)
  L-homoserine + NADP(+) = L-aspartate 4-semialdehyde + NADPH + H(+) [RHEA:15761]

Sub-pathway: L-methionine from L-homocysteine (MetH route)
Step 1 of 1: methionine synthase (EC 2.1.1.13). Genes: metH (LEPBI_II0183, B0SU32)
  (6S)-5-methyl-5,6,7,8-tetrahydrofolate + L-homocysteine = (6S)-5,6,7,8-tetrahydrofolate + L-methionine [RHEA:11172]

Not placed at a step:
Other members. Genes: asd (LEPBI_II0275, B0SUC4)
